# Terpenoid backbone biosynthesis - Candida albicans
KEGG pathway cal00900
Organism: Candida albicans (Eukaryotes > Fungi > Ascomycetes > Pichiomycetes)
Genes are placed on KEGG's reference pathway by orthology. The organism may not use every step.
Class: Metabolism > Metabolism of terpenoids and polyketides

Terpenoids, also known as isoprenoids, are a large class of natural products consisting of isoprene (C5) units. There are two biosynthetic pathways, the mevalonate pathway and the non-mevalonate pathway or the MEP/DOXP pathway, for the terpenoid building blocks: isopentenyl diphosphate (IPP) and dimethylallyl diphosphate (DMAPP). The action of prenyltransferases then generates higher-order building blocks: geranyl diphosphate (GPP), farsenyl diphosphate (FPP), and geranylgeranyl diphosphate (GGPP), which are the precursors of monoterpenoids (C10), sesquiterpenoids (C15), and diterpenoids (C20), respectively. Condensation of these building blocks gives rise to the precursors of sterols (C30) and carotenoids (C40). The MEP/DOXP pathway is absent in higher animals and fungi, but in green plants the MEP/DOXP and mevalonate pathways co-exist in separate cellular compartments. The MEP/DOXP pathway, operating in the plastids, is responsible for the formation of essential oil monoterpenes and linalyl acetate, some sesquiterpenes, diterpenes, and carotenoids and phytol. The mevalonate pathway, operating in the cytosol, gives rise to triterpenes, sterols, and most sesquiterpenes.

## C5 isoprenoid biosynthesis, mevalonate pathway (module M00095, complete in this genome)
(1) Acetyl-CoA <=> Acetoacetyl-CoA. 2 Acetyl-CoA <=> CoA + Acetoacetyl-CoA (R00238, EC 2.3.1.9). Catalysed by acetyl-CoA C-acetyltransferase: ERG10 (CAALFM_C204310WA).
(2) Acetoacetyl-CoA + Acetyl-CoA => (S)-3-Hydroxy-3-methylglutaryl-CoA. (S)-3-Hydroxy-3-methylglutaryl-CoA + CoA <=> Acetyl-CoA + H2O + Acetoacetyl-CoA (R01978, EC 2.3.3.10). Catalysed by hydroxymethylglutaryl-CoA synthase: ERG13 (CAALFM_CR09160CA).
(3) (S)-3-Hydroxy-3-methylglutaryl-CoA => (R)-Mevalonate. (R)-Mevalonate + CoA + 2 NADP+ <=> (S)-3-Hydroxy-3-methylglutaryl-CoA + 2 NADPH + 2 H+ (R02082, EC 1.1.1.34). Catalysed by hydroxymethylglutaryl-CoA reductase (NADPH): HMG1 (CAALFM_C103780CA).
(4) (R)-Mevalonate => (R)-5-Phosphomevalonate. ATP + (R)-Mevalonate <=> ADP + (R)-5-Phosphomevalonate (R02245, EC 2.7.1.36). Catalysed by mevalonate kinase: ERG12 (CAALFM_C109460WA).
(5) (R)-5-Phosphomevalonate => (R)-5-Diphosphomevalonate. ATP + (R)-5-Phosphomevalonate <=> ADP + (R)-5-Diphosphomevalonate (R03245, EC 2.7.4.2). Catalysed by phosphomevalonate kinase: ERG8 (CAALFM_C401870CA).
(6) (R)-5-Diphosphomevalonate => Isopentenyl diphosphate. ATP + (R)-5-Diphosphomevalonate <=> ADP + Orthophosphate + Isopentenyl diphosphate + CO2 (R01121, EC 4.1.1.33). Catalysed by diphosphomevalonate decarboxylase: MVD (CAALFM_C100070WA).
(7) Isopentenyl diphosphate <=> Dimethylallyl diphosphate (R01123, EC 5.3.3.2). Catalysed by isopentenyl-diphosphate Delta-isomerase: IDI1 (CAALFM_C402280WA).

## C10-C20 isoprenoid biosynthesis, non-plant eukaryotes (module M00367, complete in this genome)
(1) Dimethylallyl diphosphate + Isopentenyl diphosphate => Geranyl diphosphate. Dimethylallyl diphosphate + Isopentenyl diphosphate <=> Diphosphate + Geranyl diphosphate (R01658, EC 2.5.1.1). Catalysed by farnesyl diphosphate synthase: ERG20 (CAALFM_C204580WA); geranylgeranyl diphosphate synthase, type III: BTS1 (CAALFM_C503620WA).
(2) Geranyl diphosphate + Isopentenyl diphosphate => trans,trans-Farnesyl diphosphate. Geranyl diphosphate + Isopentenyl diphosphate <=> Diphosphate + trans,trans-Farnesyl diphosphate (R02003, EC 2.5.1.10). Catalysed by farnesyl diphosphate synthase: ERG20; geranylgeranyl diphosphate synthase, type III: BTS1.
(3) trans,trans-Farnesyl diphosphate + Isopentenyl diphosphate => Geranylgeranyl diphosphate. trans,trans-Farnesyl diphosphate + Isopentenyl diphosphate <=> Diphosphate + Geranylgeranyl diphosphate (R02061, EC 2.5.1.29). Catalysed by geranylgeranyl diphosphate synthase, type III: BTS1.

## Further reactions
  trans-Anhydromevalonate 5-phosphate => Isopentenyl phosphate. trans-Anhydromevalonate 5-phosphate <=> Isopentenyl phosphate + CO2 (R12895, EC 4.1.1.126). Catalysed by flavin prenyltransferase: PAD1 (CAALFM_C603630WA).
  trans,trans-Farnesyl diphosphate => ditrans,polycis-Polyprenyl diphosphate. trans,trans-Farnesyl diphosphate + n Isopentenyl diphosphate <=> ditrans,polycis-Polyprenyl diphosphate + n Diphosphate (R05556, EC 2.5.1.87). Catalysed by ditrans,polycis-polyprenyl diphosphate synthase: SRT1 (CAALFM_C112270WA), RER2 (CAALFM_C505330CA); dehydrodolichyl diphosphate syntase complex subunit NUS1: CaO19.5963 (CAALFM_C304940WA).
  trans,trans-Farnesyl diphosphate => all-trans-Hexaprenyl diphosphate. trans,trans-Farnesyl diphosphate + 3 Isopentenyl diphosphate <=> all-trans-Hexaprenyl diphosphate + 3 Diphosphate (R09245, EC 2.5.1.83). Catalysed by hexaprenyl diphosphate synthase: CaO19.7478 (CAALFM_CR00570WA).
  trans,trans-Farnesyl diphosphate => S-Farnesyl protein. trans,trans-Farnesyl diphosphate + Protein-cysteine <=> S-Farnesyl protein + Diphosphate (R09844, EC 2.5.1.58). Catalysed by protein farnesyltransferase subunit beta: RAM1 (CAALFM_C403900CA); protein farnesyltransferase/geranylgeranyltransferase type-1 subunit alpha: RAM2 (CAALFM_C109530WA).
  S-Farnesyl protein => Protein C-terminal S-farnesyl-L-cysteine. S-Farnesyl protein + H2O <=> Protein C-terminal S-farnesyl-L-cysteine + Peptide (R09845, EC 3.4.24.84). Catalysed by STE24 endopeptidase: STE24 (CAALFM_C400280WA); intramembrane prenyl-peptidase: RCE1 (CAALFM_C404570WA).
  Protein C-terminal S-farnesyl-L-cysteine => Protein C-terminal S-farnesyl-L-cysteine methyl ester. S-Adenosyl-L-methionine + Protein C-terminal S-farnesyl-L-cysteine <=> S-Adenosyl-L-homocysteine + Protein C-terminal S-farnesyl-L-cysteine methyl ester (R04496, EC 2.1.1.100). Catalysed by protein-S-isoprenylcysteine O-methyltransferase: CaO19.119 (CAALFM_C601120CA), CaO19.120 (CAALFM_C601130WA).
  Geranylgeranyl diphosphate => all-trans-Hexaprenyl diphosphate. Geranylgeranyl diphosphate + 2 Isopentenyl diphosphate <=> all-trans-Hexaprenyl diphosphate + 2 Diphosphate (R09246, EC 2.5.1.82). Catalysed by hexaprenyl diphosphate synthase: CaO19.7478.

## Compounds on the reference map, across all species
Pyruvate; Acetyl-CoA; D-Glyceraldehyde 3-phosphate; Isopentenyl diphosphate; Dimethylallyl diphosphate; Acetoacetyl-CoA; Geranyl diphosphate; Geranylgeranyl diphosphate; (S)-3-Hydroxy-3-methylglutaryl-CoA; (R)-Mevalonate; trans,trans-Farnesyl diphosphate; (R)-5-Phosphomevalonate; (2E,6E)-Farnesol; (R)-5-Diphosphomevalonate; all-trans-Hexaprenyl diphosphate; cis-1,4-Polyisoprene; 2-trans,6-trans-Farnesal; all-trans-Nonaprenyl diphosphate; all-trans-Octaprenyl diphosphate; all-trans-Heptaprenyl diphosphate; all-trans-Pentaprenyl diphosphate; Protein C-terminal S-farnesyl-L-cysteine; di-trans,poly-cis-Undecaprenyl diphosphate; Protein C-terminal S-farnesyl-L-cysteine methyl ester; Phytyl diphosphate; ditrans,polycis-Polyprenyl diphosphate; Polyprenol; 2-C-Methyl-D-erythritol 4-phosphate; 4-(Cytidine 5'-diphospho)-2-C-methyl-D-erythritol; 2-Phospho-4-(cytidine 5'-diphospho)-2-C-methyl-D-erythritol; 1-Deoxy-D-xylulose 5-phosphate; 2-C-Methyl-D-erythritol 2,4-cyclodiphosphate; 1-Hydroxy-2-methyl-2-butenyl 4-diphosphate; Isoprene; 2-cis,6-trans-Farnesyl diphosphate; all-trans-Decaprenyl diphosphate; trans,octacis-Decaprenyl diphosphate; Farnesylcysteine; 2-cis,6-cis-Farnesyl diphosphate; tritrans,heptacis-Undecaprenyl diphosphate; trans,polycis-Polyprenyl diphosphate; S-Farnesyl protein; trans,trans-Farnesyl phosphate; Isopentenyl phosphate; (R)-Mevalonate 3-phosphate; (R)-Mevalonate 3,5-bisphosphate; trans-Anhydromevalonate 5-phosphate

## Modules complete in this genome
  C10-C20 isoprenoid biosynthesis, non-plant eukaryotes (M00367)
  C5 isoprenoid biosynthesis, mevalonate pathway (M00095)

## Related pathways
  Glycolysis / Gluconeogenesis; Steroid biosynthesis; Ubiquinone and other terpenoid-quinone biosynthesis; Cysteine and methionine metabolism; N-Glycan biosynthesis; Sesquiterpenoid and triterpenoid biosynthesis

## References
  Lange BM and Ghassemian M. Genome organization in Arabidopsis thaliana: a survey for genes involved in isoprenoid and chlorophyll metabolism. Plant Mol Biol 51:925-48 (2003) doi:10.1023/A:1023005504702
  Saiki R et al. Characterization of solanesyl and decaprenyl diphosphate synthases in mice and humans. FEBS J 272:5606-22 (2005) doi:10.1111/j.1742-4658.2005.04956.x
  Sato M et al. The yeast RER2 gene, identified by endoplasmic reticulum protein localization mutations, encodes cis-prenyltransferase, a key enzyme in dolichol synthesis. Mol Cell Biol 19:471-83 (1999) PMID:9858571
  Vannice JC et al. Identification in Haloferax volcanii of phosphomevalonate decarboxylase and isopentenyl phosphate kinase as catalysts of the terminal enzyme reactions in an  archaeal alternate mevalonate pathway. J Bacteriol 196:1055-63 (2014) doi:10.1128/JB.01230-13
